Organism: Micromonospora wenchangensis. Proteins placed by automatic annotation (unreviewed entries).

Member: glycerol-3-phosphate dehydrogenase [NAD(P)(+)] (EC 1.1.1.94); glycerol-3-phosphate dehydrogenase (NAD(+)) (EC 1.1.1.8). Genes: gpsA (B5D80_23385, A0A246RH30)
  sn-glycerol 3-phosphate + NAD(+) = dihydroxyacetone phosphate + NADH + H(+) [RHEA:11092]
  sn-glycerol 3-phosphate + NADP(+) = dihydroxyacetone phosphate + NADPH + H(+) [RHEA:11096]

Pathway: glycerophospholipid metabolism (membrane lipid metabolism) in Micromonospora wenchangensis.
